gluconeogenesis I

Organism: Spirodela polyrhiza
Source: SpirodelaCyc enzyme list, placed on PMN pathways by enzyme name (computationally predicted pathway/genome database)

Identifier: GLUCONEO-PWY
Pathway class: Gluconeogenesis
Linked pathways: (S)-malate -> acetyl-CoA + H2O + glyoxylate => H+ + (S)-malate + coenzyme A
Evidence in the reference record: experimental

Summary (from the reference record of this pathway):
Gluconeogenesis is the generation of glucose from non-sugar carbon substrates like pyruvate, lactate, glycerol and a variety of amino acids. The conversion of amino acids into sugars occurs through the release of acetyl-CoA during their oxidation (e.g. fatty acid β-oxidation II (peroxisome)), which is then converted into oxaloacetate via the glyoxylate cycle. Pyruvate orthophosphate dikinase (PPDK), which catalyzes the conversion of pyruvate into phosphoenolpyruvate (PEP), is known for its role in C4 photosynthesis but has no established function in C3 plants. In Arabidopsis thaliana, one gene is thought to encode this enzyme. It has been proposed that it might provide a source of PEP to gluconeogenesis although this remains to be ascertained [PMID 16915520]. Although many of the steps in the gluconeogenesis pathways are shared with those of the glycolysis IV (plant cytosol), gluconeogenesis cannot be considered as a reversible occurrence of glycolysis because the three irreversible steps in glycolysis are bypassed in gluconeogenesis. Indeed, this mechanism ensures that both pathways do not function at the same time. One of these bypasses is the conversion step from fructose 1,6-bisphosphate to β-D-fructofuranose 6-phosphate: the glycolytic reaction is irreversibly catalyzed by phosphofructokinase, whereas, in gluconeogenesis, this is performed by a fructose-1.6-bisphosphatase. Further details concerning the regulation of gluconeogenesis/glycolysis can be found in. Note: The existence of this pathway in poplar has been computationally predicted. A preliminary review by a curator, based on various criteria, indicates that the pathway might be relevant in poplar. Nevertheless, the existence of this pathway in poplar has not been experimentally verified. For more information on the pathway please refer to the corresponding PlantCyc pathway linked to this page.

Reactions in order:
1. (S)-malate + NAD+ <=> oxaloacetate + NADH + H+ (EC 1.1.1.37; MALATE-DEH-RXN)
   enzyme: malate dehydrogenase, encoded by SPIPO14G0023600, SPIPO16G0053000, SPIPO24G0003200, SPIPO5G0057800, SPIPO2G0037500, SPIPO8G0040800, SPIPO21G0034900, SPIPO11G0064500, SPIPO17G0044800, SPIPO26G0020000, SPIPO26G0020300
2. oxaloacetate + ATP <=> CO2 + phosphoenolpyruvate + ADP (EC 4.1.1.49; PEPCARBOXYKIN-RXN)
   enzyme: phosphoenolpyruvate carboxykinase (ATP), encoded by SPIPO0G0023800, SPIPO5G0065000, SPIPO2G0126500
3. (S)-malate + NAD+ => pyruvate + CO2 + NADH (EC 1.1.1.38; 1.1.1.39-RXN)
   enzyme: malate dehydrogenase, NAD-requiring, encoded by SPIPO5G0057800
4. (S)-malate + NADP+ => pyruvate + CO2 + NADPH (EC 1.1.1.40; MALIC-NADP-RXN)
   enzyme: malate dehydrogenase, encoded by SPIPO14G0023600, SPIPO16G0053000, SPIPO24G0003200, SPIPO5G0057800, SPIPO2G0037500, SPIPO8G0040800, SPIPO21G0034900, SPIPO11G0064500, SPIPO17G0044800, SPIPO26G0020000, SPIPO26G0020300
5. H2O + pyruvate + ATP <=> 2 H+ + phosphate + phosphoenolpyruvate + AMP (EC 2.7.9.2; PEPSYNTH-RXN)
   no enzyme is linked to this step in the database
   follows step 3
6. phosphoenolpyruvate + H2O <=> 2-phospho-D-glycerate (EC 4.2.1.11; 2PGADEHYDRAT-RXN)
   enzyme: enolase, encoded by SPIPO16G0006100, SPIPO23G0007200, SPIPO10G0041100
   follows step 2
7. 2-phospho-D-glycerate <=> 3-phospho-D-glycerate (EC 5.4.2.12; 3PGAREARR-RXN)
   enzyme: 2,3-bisphosphoglycerate-independent phosphoglycerate mutase, encoded by SPIPO29G0007200, SPIPO22G0022500, SPIPO12G0013500
8. 3-phospho-D-glycerate + ATP <=> 3-phospho-D-glyceroyl phosphate + ADP (EC 2.7.2.3; PHOSGLYPHOS-RXN)
   enzyme: phosphoglycerate kinase, encoded by SPIPO13G0052100, SPIPO13G0052200, SPIPO1G0026300
9. H+ + 3-phospho-D-glyceroyl phosphate + NADH <=> D-glyceraldehyde 3-phosphate + phosphate + NAD+ (EC 1.2.1.12; GAPOXNPHOSPHN-RXN)
   enzyme: glyceraldehyde-3-phosphate dehydrogenase, encoded by SPIPO4G0029300, SPIPO0G0086000, SPIPO20G0003600, SPIPO4G0028200, SPIPO13G0053800, SPIPO1G0054300, SPIPO7G0066600
10. glycerone phosphate <=> D-glyceraldehyde 3-phosphate (EC 5.3.1.1; TRIOSEPISOMERIZATION-RXN)
   enzyme: triose-phosphate isomerase, encoded by SPIPO22G0037600, SPIPO11G0043100
   follows step 11
11. glycerone phosphate + D-glyceraldehyde 3-phosphate <=> β-D-fructofuranose 1,6-bisphosphate (EC 4.1.2.13; F16ALDOLASE-RXN)
   enzyme: fructose-bisphosphate aldolase, encoded by SPIPO14G0038700, SPIPO0G0009000, SPIPO4G0075500, SPIPO10G0033400, SPIPO6G0009900, SPIPO27G0016700, SPIPO9G0033600, SPIPO17G0014100
   follows step 9
12. β-D-fructofuranose 1,6-bisphosphate + H2O => β-D-fructofuranose 6-phosphate + phosphate (EC 3.1.3.11; F16BDEPHOS-RXN; location: periplasm (sensu Gram-negative Bacteria), cytosol)
   enzyme: fructose-1,6-bisphosphatase, encoded by SPIPO0G0024700, SPIPO4G0110100, SPIPO22G0041900, SPIPO3G0048100, SPIPO9G0039600
13. β-D-fructofuranose 6-phosphate <=> α-D-glucose 6-phosphate (EC 5.3.1.9; PGLUCISOM-RXN)
   enzyme: glucose-6-phosphate isomerase, encoded by SPIPO4G0014300, SPIPO2G0103800

Genes (47): SPIPO14G0023600, SPIPO16G0053000, SPIPO24G0003200, SPIPO5G0057800, SPIPO2G0037500, SPIPO8G0040800, SPIPO21G0034900, SPIPO11G0064500, SPIPO17G0044800, SPIPO26G0020000, SPIPO26G0020300, SPIPO0G0023800, SPIPO5G0065000, SPIPO2G0126500, SPIPO16G0006100, SPIPO23G0007200, SPIPO10G0041100, SPIPO29G0007200, SPIPO22G0022500, SPIPO12G0013500, SPIPO13G0052100, SPIPO13G0052200, SPIPO1G0026300, SPIPO4G0029300, SPIPO0G0086000, SPIPO20G0003600, SPIPO4G0028200, SPIPO13G0053800, SPIPO1G0054300, SPIPO7G0066600, SPIPO22G0037600, SPIPO11G0043100, SPIPO14G0038700, SPIPO0G0009000, SPIPO4G0075500, SPIPO10G0033400, SPIPO6G0009900, SPIPO27G0016700, SPIPO9G0033600, SPIPO17G0014100, SPIPO0G0024700, SPIPO4G0110100, SPIPO22G0041900, SPIPO3G0048100, SPIPO9G0039600, SPIPO4G0014300, SPIPO2G0103800
